Organism: Meridianimarinicoccus aquatilis. Proteins placed by automatic annotation (unreviewed entries).

Sub-pathway: L-threonine from L-aspartate
Step 1 of 5: aspartate kinase (EC 2.7.2.4). Genes: E2L05_02690 (A0A4R6B3Y4)
  L-aspartate + ATP = 4-phospho-L-aspartate + ADP [RHEA:23776]
Step 2 of 5: aspartate-semialdehyde dehydrogenase (EC 1.2.1.11). Genes: asd (E2L05_11855, A0A4R6AW17)
  L-aspartate 4-semialdehyde + phosphate + NADP(+) = 4-phospho-L-aspartate + NADPH + H(+) [RHEA:24284]
Step 5 of 5: threonine synthase (EC 4.2.3.1). Genes: E2L05_02425 (A0A4R6B5G7)
  O-phospho-L-homoserine + H2O = L-threonine + phosphate [RHEA:10840]

Not placed at a step:
Other members. Genes: E2L05_14505 (A0A4V3BB52)

Pathway: L-threonine biosynthesis (amino-acid biosynthesis) in Meridianimarinicoccus aquatilis.
